Organism: Homo sapiens

Predicted complexes listed under this subunit:
- [this subunit], FPGS [hu.MAP2]
- [this subunit], FAM135B [hu.MAP3]
- CHL1, [this subunit], FAM135B, ALG2 [hu.MAP3]

Subunit: ANK2